Selenocysteinyl-tRNA(Sec) biosynthesis in Microvirga vignae

Class: Aminoacyl-tRNA biosynthesis. Proteins placed by automatic annotation (unreviewed entries).

Sub-pathway: L-seryl-tRNA(Sec) from L-serine and tRNA(Sec)
Step 1 of 1: serine--tRNA ligase (EC 6.1.1.11). Genes: serS (AA309_24195, A0A0H1R6M0)
  tRNA(Sec) + L-serine + ATP = L-seryl-tRNA(Sec) + AMP + diphosphate + H(+) [RHEA:42580]
  tRNA(Ser) + L-serine + ATP = L-seryl-tRNA(Ser) + AMP + diphosphate + H(+) [RHEA:12292]
